Guanine degradation in Lentilactobacillus buchneri subsp. silagei CD034

Class: Purine metabolism. Proteins placed by automatic annotation (unreviewed entries).

Sub-pathway: xanthine from guanine
Step 1 of 1: guanine deaminase (EC 3.5.4.3). Genes: guaD (LBUCD034_2011, J9W3F9)
  guanine + H2O + H(+) = xanthine + NH4(+) [RHEA:14665]
